# Biosynthesis of various antibiotics - Staphylococcus argenteus
KEGG pathway suh00998
Organism: Staphylococcus argenteus (Prokaryotes > Bacteria > Bacilli > Staphylococcus)
Derived from the reference map by orthology, which does not show that the pathway is active here.
Class: Metabolism > Biosynthesis of other secondary metabolites

Reactions
* Anthraniloyl-CoA => 2-Methylquinolin-4-ol. Anthraniloyl-CoA + 2 Malonyl-CoA <=> 2-Methylquinolin-4-ol + 3 CO2 + 3 CoA (R12049, EC 2.3.1.-). Catalysed by acyl carrier protein: SAMSHR1132_10730.
* O-Phospho-L-serine => N-[(2S)-2-Amino-2-carboxyethyl]-L-glutamate. O-Phospho-L-serine + L-Glutamate <=> N-[(2S)-2-Amino-2-carboxyethyl]-L-glutamate + Orthophosphate (R11705, EC 2.5.1.140). Catalysed by N-(2-amino-2-carboxyethyl)-L-glutamate synthase: SAMSHR1132_00920.
* N-[(2S)-2-Amino-2-carboxyethyl]-L-glutamate => L-2,3-Diaminopropanoate. N-[(2S)-2-Amino-2-carboxyethyl]-L-glutamate + NAD+ + H2O <=> 2-Oxoglutarate + L-2,3-Diaminopropanoate + NADH + H+ (R11655, EC 1.5.1.51). Catalysed by N-[(2S)-2-amino-2-carboxyethyl]-L-glutamate dehydrogenase: SAMSHR1132_00930.
